# RNA biosynthesis > RNA polymerase II-dependent transcription > transcription elongation > PAF1C transcription initiation and elongation complex > component VIP4/LEO1

Organism: Asparagus officinalis
Source: MapMan bin assignment (PLAZA 5.0)

Genes assigned to this bin (1):
- evm.TU.AsparagusV1_01.83.V1.1

Identifier: 15.3.5.1.2
Parent bin: RNA biosynthesis > RNA polymerase II-dependent transcription > transcription elongation > PAF1C transcription initiation and elongation complex
